Gstm7
Organism: Rattus norvegicus (translated from human by orthology)
Evidence: text mining, prediction, high-throughput screens or automatic expansion of pathway diagrams; not curated as such by hand
Identifier: P08009
Protein name: Glutathione S-transferase Mu 7

Text-mined or predicted regulation:
1. Nfe2l2 (Nuclear factor erythroid 2-related factor 2) induces transcription of Gstm7 [GEREDB; PMID 17590295]
2. Pgr induces transcription of Gstm7 [GEREDB; PMID 18692819]
3. Transcription factors without a cited paper, each regulates transcription of Gstm7: A0A8I5ZMQ8, Egr1, Fos, Foxa1, Gata3 [PAZAR, DoRothEA confidence D]